A KEGG organism pathway
Organism: Staphylococcus lloydii (Prokaryotes > Bacteria > Bacilli > Staphylococcus)
Projected from a reference pathway through KEGG orthologs, so not all of it need apply to this organism.

## Reactions
* 7-Methyl-3-oxo-6-octenoyl-CoA => 5-Methylhex-4-enoyl-CoA. 7-Methyl-3-oxo-6-octenoyl-CoA + CoA <=> 5-Methylhex-4-enoyl-CoA + Acetyl-CoA (R08091, EC 2.3.1.16). Catalysed by acetyl-CoA acyltransferase: ISP08_01495.
* 5-Methyl-3-oxo-4-hexenoyl-CoA => 3-Methylcrotonyl-CoA. 5-Methyl-3-oxo-4-hexenoyl-CoA + CoA <=> 3-Methylcrotonyl-CoA + Acetyl-CoA (R08095, EC 2.3.1.16). Catalysed by acetyl-CoA acyltransferase: ISP08_01495.

The pathway described above: Pinene, camphor and geraniol degradation - Staphylococcus lloydii
KEGG pathway sllo00907
Class: Metabolism > Metabolism of terpenoids and polyketides
